Glutathione biosynthesis in Pseudoalteromonas translucida TAC125

Class: Sulfur metabolism. Proteins placed by automatic annotation (unreviewed entries).

Sub-pathway: glutathione from L-cysteine and L-glutamate
Step 1 of 2: glutamate--cysteine ligase (EC 6.3.2.2). Genes: gshA (PSHAb0107, Q3ICX4)
  L-cysteine + L-glutamate + ATP = gamma-L-glutamyl-L-cysteine + ADP + phosphate + H(+) [RHEA:13285]
Step 2 of 2: glutathione synthase (EC 6.3.2.3). Genes: gshB (PSHAa2599, Q3IFA2)
  gamma-L-glutamyl-L-cysteine + glycine + ATP = glutathione + ADP + phosphate + H(+) [RHEA:13557]
